Pathway: Sulfur relay system - Dickeya dadantii 3937
KEGG pathway ddd04122
Organism: Dickeya dadantii 3937 (Prokaryotes > Bacteria > Enterobacteria > Dickeya)
The steps and any description are KEGG's general ones. This genome's genes are matched to them by orthology.
Class: Genetic Information Processing > Folding, sorting and degradation

## Interactions and regulation (reference wiring, genes placed by orthology)
- Key: -> activation, -| inhibition, => induced expression, =| repressed expression, --- binding, -+- dissociation, ..> indirect effect, -/- lost interaction, ... state change.
- nifS/iscS -> sseA
- nifS/iscS -> sirA
- sirA -> yheN
- yheN -> yheM; yccK
- yccK -> mnmA (binding/association)
- moaD --- moeB
- moaD -> moaE
- nifS/iscS -> moeB
- yheL -> yheM
- nifS/iscS -> thiI
- thiI --- thiF
- thiS -> thiF

## Genes
- nifS (Dda3937_02172): Cysteine desulfurase [K04487; EC 2.8.1.7]
- iscS (Dda3937_04379): Cysteine desulfurase [K04487; EC 2.8.1.7]
- sseA (Dda3937_03699): 3-mercaptopyruvate sulfurtransferase [K01011; EC 2.8.1.1, 2.8.1.2]
- sirA (Dda3937_02007): sulfur transfer protein [K04085; EC 2.8.1.-]
- yheL (Dda3937_00521): subunit of the heterohexameric YheLMN (TusBCD) mediator of sulfur relay [K07237]
- yheM (Dda3937_00522): subunit of the heterohexameric YheLMN (TusBCD) mediator of sulfur relay [K07236]
- yheN (Dda3937_00523): tRNA 2-thiouridine synthesizing protein, subunit of sulfur transfer complex, TusD [K07235; EC 2.8.1.-]
- yccK (Dda3937_01699): sulfur transfer protein [K11179; EC 2.8.1.-]
- mnmA (Dda3937_02085): tRNA (5-methylaminomethyl-2-thiouridylate)-methyltransferase [K00566; EC 2.8.1.13]
- moaE (Dda3937_03765): molybdopterin synthase, large subunit [K03635; EC 2.8.1.12]
- moaA (Dda3937_03761): molybdopterin biosynthesis protein A [K03639; EC 4.1.99.22]
- moaD (Dda3937_03764): molybdopterin synthase, small subunit [K03636]
- moeB (Dda3937_03739): molybdopterin synthase sulfurylase [K21029; EC 2.7.7.80]
- moaC (Dda3937_03763): molybdopterin biosynthesis, protein C [K03637; EC 4.6.1.17]
- mog (Dda3937_00388): putative molybdochelatase [K03831; EC 2.7.7.75]
- moaB (Dda3937_03762): Molybdenum cofactor biosynthesis protein B [K03638; EC 2.7.7.75]
- thiI (Dda3937_01963): sulfur transfer protein [K03151; EC 2.8.1.4]
- thiS (Dda3937_00232): thiamin biosynthesis protein, sulfur donor [K03154]
- thiF (Dda3937_00233): thiamin (thiazole moiety) biosynthesis protein [K03148; EC 2.7.7.73]
